Amino acids and related molecules in Sphingobacterium wenxiniae DSM 22789
Subsystem of EMBL GEMs Sphingobacterium wenxiniae DSM 22789, a genome-scale metabolic model of Sphingobacterium wenxiniae DSM 22789. It holds 9 reactions and 4 genes.
The model file names no subsystems; reactions are grouped by the subsystem or pathway that their identifiers have in BiGG, VMH, KEGG or MetaCyc, so a group may be only a fragment of its pathway.

1. Dihydroxy acid dehydratase  2 3 dihydroxy 3 methylpentanoate
   (R)-2,3-Dihydroxy-3-methylpentanoate => H2O + R 2 Oxo 3 methylpentanoate  (cytosol)

2. Isoleucine dehydrogenase, EC 1.4.1.20, 1.4.1.9
   H2O + L-Isoleucine + NAD+ <=> H+ + NADH + Ammonium + R 2 Oxo 3 methylpentanoate  (cytosol)
   Genes: WP_093366655.1

3. Imidazole glycerol 3 phosphate synthase, EC 2.4.2.-, 4.1.3.-, 4.3.2.
   L-Glutamine + 5-[(5-phospho-1-deoxyribulos-1-ylamino)methylideneamino]-1-(5-phosphoribosyl)imidazole-4-carboxamide => 5-Amino-1-(5-Phospho-D-ribosyl)imidazole-4-carboxamide + D-erythro-1-(Imidazol-4-yl)glycerol 3-phosphate + L-Glutamate + 2 H+  (cytosol)
   Genes: WP_093367735.1

4. Methylmalonate semialdehyde dehydrogenase  acylating
   CoA + NAD+ + S Methylmalonate semialdehyde => CO2 + NADH + Propanoyl-CoA  (cytosol)

5. 5 deoxyribos 5 ylhomocysteinase, EC 4.4.1.21
   H2O + S-Ribosyl-L-homocysteine => L-Homocysteine + D-Ribose  (cytosol)

6. O succinylhomoserine lyase  methanethiol, EC 4.2.99.9
   O-Succinyl-L-homoserine + Methanethiol => H+ + L-Methionine + Succinate  (cytosol)

7. L methionine S oxide reductase  H2O2
   Hydrogen peroxide + L-Methionine => H2O + L Methionine S oxide  (cytosol)
   Genes: WP_093367553.1

8. L methionine S oxide reductase  trdrd, EC 1.8.4.13, 1.8.4.14
   Reduced thioredoxin + L Methionine S oxide => H2O + L-Methionine + Oxidized thioredoxin  (cytosol)
   Genes: WP_093367553.1

9. Tryptophanase  L cysteine, EC 4.4.1.1, 4.4.1.28, 4.4.1.8
   L-Cysteine + H2O => H+ + Hydrogen sulfide + Ammonium + Pyruvate  (cytosol)
   Genes: WP_093366170.1

Genes: WP_093367735.1, WP_093366655.1, WP_093367553.1, WP_093366170.1